Pathway: Protein export - Celeribacter ethanolicus
KEGG pathway ceh03060
Organism: Celeribacter ethanolicus (Prokaryotes > Bacteria > Alphaproteobacteria > Celeribacter)
The steps and any description are KEGG's general ones. This genome's genes are matched to them by orthology.
Class: Genetic Information Processing > Folding, sorting and degradation

Genes
ffs (CEW89_10750): signal recognition particle 4.5S RNA [K01983]
CEW89_12685: preprotein translocase subunit SecA [K03070; EC 7.4.2.8]
CEW89_12945: protein-export chaperone SecB [K03071]
CEW89_14980: preprotein translocase subunit SecE [K03073]
CEW89_07960: preprotein translocase subunit SecG [K03075]
CEW89_15220: preprotein translocase subunit SecY [K03076]
lepB (CEW89_14825): S26 family signal peptidase [K03100; EC 3.4.21.89]
lspA (CEW89_11715): signal peptidase II [K03101; EC 3.4.23.36]
lspA (CEW89_20530): signal peptidase II [K03101; EC 3.4.23.36]
CEW89_16065: signal recognition particle protein [K03106; EC 3.6.5.4]
CEW89_07840: signal recognition particle-docking protein FtsY [K03110]
tatB (CEW89_07365): sec-independent protein translocase protein TatB [K03117]
tatC (CEW89_07360): sec-independent protein translocase protein TatC [K03118]
yajC (CEW89_06730): preprotein translocase subunit YajC [K03210]
CEW89_15320: membrane protein insertase YidC [K03217]
CEW89_06725: protein translocase subunit SecDF [K12257]
